One subsystem of 2714355.3 (emmamglass/ProbioticsAndWomensHealth), a genome-scale metabolic model of Vescimonas coprocola: 5 reactions and 3 genes.
The model file names no subsystems; reactions are grouped by the subsystem or pathway that their identifiers have in BiGG, VMH, KEGG or MetaCyc, so a group may be only a fragment of its pathway.
Gene identifiers with a prefix, such as gpi:GPICK_01070, appear to be sequence matches in KEGG and can belong to other species.

- Ethyne + H2O + ATP + H+ + Reducedferredoxin ⇌ Ethylene + ADP + Phosphate + Oxidizedferredoxin in the cytosol. Reduced Ferredoxin:Acetylene Oxidoreductase (Atp-Hydrolysing) (EC 1.18.6.1), encoded by gpi:GPICK_01070.
- cis-1,3-Dichloropropene + H2O ⇌ H+ + Cl- + cis-3-Chloro-2-propene-1-ol in the cytosol. cis-1,3-Dichloropropene chlorohydrolase (EC 3.8.1.5), encoded by dia:Dtpsy_1592.
- Dutch liquid + H2O ⇌ 2-Chloroethanol + H+ + Cl- in the cytosol. 1,2-Dichloroethane halidohydrolase (EC 3.8.1.5), encoded by dia:Dtpsy_1592.
- trans-1,3-Dichloropropene + H2O ⇌ trans-3-Chloro-2-propene-1-ol + H+ + Cl- in the cytosol. trans-1,3-Dichloropropene chlorohydrolase (EC 3.8.1.5), encoded by dia:Dtpsy_1592.
- cis-3-Chloro-2-propene-1-ol + NAD ⇌ cis-3-Chloroallyl aldehyde + NADH + H+ in the cytosol. cis-3-Chloro-2-propene-1-ol:NAD+ oxidoreductase (EC 1.1.1.1), encoded by bacq:DOE78_10565.

Genes: bacq:DOE78_10565, gpi:GPICK_01070, dia:Dtpsy_1592

Subsystem: Chloroalkane and chloroalkene degradation